Lipoprotein biosynthesis (signal peptide cleavage) in Spiroplasma gladiatoris

Class: Protein modification. Proteins placed by automatic annotation (unreviewed entries).

Other members. Genes: lsp (SGLAD_v1c07310, A0A4P7AK46)
